Pathway: Terpenoid backbone biosynthesis - Bradyrhizobium brasilense CB627
KEGG pathway bbra00900
Organism: Bradyrhizobium brasilense CB627 (Prokaryotes > Bacteria > Alphaproteobacteria > Bradyrhizobium)
Projected from a reference pathway through KEGG orthologs, so not all of it need apply to this organism.
Class: Metabolism > Metabolism of terpenoids and polyketides

C5 isoprenoid biosynthesis, non-mevalonate pathway (module M00096, partly present):
(1) D-Glyceraldehyde 3-phosphate + Pyruvate <=> 1-Deoxy-D-xylulose 5-phosphate. Pyruvate + D-Glyceraldehyde 3-phosphate <=> 1-Deoxy-D-xylulose 5-phosphate + CO2 (R05636, EC 2.2.1.7). Catalysed by 1-deoxy-D-xylulose-5-phosphate synthase: dxs (QA636_32290).
(2) 1-Deoxy-D-xylulose 5-phosphate => 2-C-Methyl-D-erythritol 4-phosphate. 2-C-Methyl-D-erythritol 4-phosphate + NADP+ <=> 1-Deoxy-D-xylulose 5-phosphate + NADPH + H+ (R05688, EC 1.1.1.267). Catalysed by 1-deoxy-D-xylulose-5-phosphate reductoisomerase: dxr (QA636_21705).
(3) 2-C-Methyl-D-erythritol 4-phosphate => 4-(Cytidine 5'-diphospho)-2-C-methyl-D-erythritol. 2-C-Methyl-D-erythritol 4-phosphate + CTP <=> 4-(Cytidine 5'-diphospho)-2-C-methyl-D-erythritol + Diphosphate (R05633, EC 2.7.7.60). Catalysed by 2-C-methyl-D-erythritol 4-phosphate cytidylyltransferase / 2-C-methyl-D-erythritol 2,4-cyclodiphosphate synthase: QA636_22355.
(4) 4-(Cytidine 5'-diphospho)-2-C-methyl-D-erythritol => 2-Phospho-4-(cytidine 5'-diphospho)-2-C-methyl-D-erythritol. 4-(Cytidine 5'-diphospho)-2-C-methyl-D-erythritol + ATP <=> 2-Phospho-4-(cytidine 5'-diphospho)-2-C-methyl-D-erythritol + ADP (R05634, EC 2.7.1.148). Catalysed by 4-diphosphocytidyl-2-C-methyl-D-erythritol kinase: QA636_09730.
(5) 2-Phospho-4-(cytidine 5'-diphospho)-2-C-methyl-D-erythritol => 2-C-Methyl-D-erythritol 2,4-cyclodiphosphate. 2-Phospho-4-(cytidine 5'-diphospho)-2-C-methyl-D-erythritol <=> 2-C-Methyl-D-erythritol 2,4-cyclodiphosphate + CMP (R05637, EC 4.6.1.12). Catalysed by 2-C-methyl-D-erythritol 4-phosphate cytidylyltransferase / 2-C-methyl-D-erythritol 2,4-cyclodiphosphate synthase: QA636_22355.
(6) 2-C-Methyl-D-erythritol 2,4-cyclodiphosphate => 1-Hydroxy-2-methyl-2-butenyl 4-diphosphate. 2-C-Methyl-D-erythritol 2,4-cyclodiphosphate + 2 Reduced ferredoxin <=> 1-Hydroxy-2-methyl-2-butenyl 4-diphosphate + H2O + 2 Oxidized ferredoxin (R08689, EC 1.17.7.1). Catalysed by (E)-4-hydroxy-3-methylbut-2-enyl-diphosphate synthase: ispG (QA636_42030). Alternatively: 1-Hydroxy-2-methyl-2-butenyl 4-diphosphate + H2O + Oxidized flavodoxin <=> 2-C-Methyl-D-erythritol 2,4-cyclodiphosphate + Reduced flavodoxin (R10859, EC 1.17.7.3). Catalysed by (E)-4-hydroxy-3-methylbut-2-enyl-diphosphate synthase: ispG.
(7) 1-Hydroxy-2-methyl-2-butenyl 4-diphosphate => Isopentenyl diphosphate. 1-Hydroxy-2-methyl-2-butenyl 4-diphosphate + 2 Reduced ferredoxin + 2 H+ <=> Isopentenyl diphosphate + 2 Oxidized ferredoxin + H2O (R05884, EC 1.17.7.4). Catalysed by 4-hydroxy-3-methylbut-2-en-1-yl diphosphate reductase: ispH (QA636_30370), ispH (QA636_39080).
(8) Isopentenyl diphosphate <=> Dimethylallyl diphosphate. Reaction R01123. No gene is listed for this step.

C10-C20 isoprenoid biosynthesis, bacteria (module M00364, partly present):
(1) Dimethylallyl diphosphate + Isopentenyl diphosphate => Geranyl diphosphate. Dimethylallyl diphosphate + Isopentenyl diphosphate <=> Diphosphate + Geranyl diphosphate (R01658, EC 2.5.1.1). Catalysed by farnesyl diphosphate synthase: QA636_41995.
(2) Geranyl diphosphate + Isopentenyl diphosphate => trans,trans-Farnesyl diphosphate. Geranyl diphosphate + Isopentenyl diphosphate <=> Diphosphate + trans,trans-Farnesyl diphosphate (R02003, EC 2.5.1.10). Catalysed by farnesyl diphosphate synthase: QA636_41995.
(3) trans,trans-Farnesyl diphosphate + Isopentenyl diphosphate => Geranylgeranyl diphosphate. Reaction R02061. No gene is listed for this step.

Further reactions:
Acetyl-CoA <=> Acetoacetyl-CoA. 2 Acetyl-CoA <=> CoA + Acetoacetyl-CoA (R00238, EC 2.3.1.16, 2.3.1.9). Catalysed by acetyl-CoA C-acetyltransferase: QA636_09315, QA636_14225, QA636_19625, QA636_26245, QA636_26340, QA636_27790, QA636_30735, QA636_39995, QA636_41935, QA636_06845, QA636_10140, QA636_40320.
1-Hydroxy-2-methyl-2-butenyl 4-diphosphate => Dimethylallyl diphosphate. Dimethylallyl diphosphate + 2 Oxidized ferredoxin + H2O <=> 1-Hydroxy-2-methyl-2-butenyl 4-diphosphate + 2 Reduced ferredoxin + 2 H+ (R08210, EC 1.17.7.4). Catalysed by 4-hydroxy-3-methylbut-2-en-1-yl diphosphate reductase: ispH.
trans,trans-Farnesyl diphosphate => di-trans,poly-cis-Undecaprenyl diphosphate. trans,trans-Farnesyl diphosphate + 8 Isopentenyl diphosphate <=> di-trans,poly-cis-Undecaprenyl diphosphate + 8 Diphosphate (R06447, EC 2.5.1.31). Catalysed by undecaprenyl diphosphate synthase: QA636_21695, QA636_42510.
trans,trans-Farnesyl diphosphate => all-trans-Octaprenyl diphosphate. trans,trans-Farnesyl diphosphate + 5 Isopentenyl diphosphate <=> all-trans-Octaprenyl diphosphate + 5 Diphosphate (R09248, EC 2.5.1.90). Catalysed by octaprenyl-diphosphate synthase: QA636_12750.
